# Lysine biosynthesis - Rhodococcus pyridinivorans SB3094
KEGG pathway rpy00300
Organism: Rhodococcus pyridinivorans SB3094 (Prokaryotes > Bacteria > Actinomycetota > Rhodococcus)
Projected from a reference pathway through KEGG orthologs, so not all of it need apply to this organism.
Class: Metabolism > Amino acid metabolism

Lysine biosynthesis, succinyl-DAP pathway, aspartate => lysine (module M00016, complete in this genome)
(1) L-Aspartate => 4-Phospho-L-aspartate. ATP + L-Aspartate <=> ADP + 4-Phospho-L-aspartate (R00480, EC 2.7.2.4). Catalysed by aspartate kinase: Y013_18340.
(2) 4-Phospho-L-aspartate => L-Aspartate 4-semialdehyde. L-Aspartate 4-semialdehyde + Orthophosphate + NADP+ <=> 4-Phospho-L-aspartate + NADPH + H+ (R02291, EC 1.2.1.11). Catalysed by aspartate-semialdehyde dehydrogenase: Y013_18345.
(3) L-Aspartate 4-semialdehyde => (2S,4S)-4-Hydroxy-2,3,4,5-tetrahydrodipicolinate. L-Aspartate 4-semialdehyde + Pyruvate <=> (2S,4S)-4-Hydroxy-2,3,4,5-tetrahydrodipicolinate + H2O (R10147, EC 4.3.3.7). Catalysed by 4-hydroxy-tetrahydrodipicolinate synthase: Y013_01425.
(4) (2S,4S)-4-Hydroxy-2,3,4,5-tetrahydrodipicolinate => 2,3,4,5-Tetrahydrodipicolinate. 2,3,4,5-Tetrahydrodipicolinate + NAD+ + H2O <=> (2S,4S)-4-Hydroxy-2,3,4,5-tetrahydrodipicolinate + NADH + H+ (R04198, EC 1.17.1.8). Catalysed by 4-hydroxy-tetrahydrodipicolinate reductase: Y013_01395. Alternatively: 2,3,4,5-Tetrahydrodipicolinate + NADP+ + H2O <=> (2S,4S)-4-Hydroxy-2,3,4,5-tetrahydrodipicolinate + NADPH + H+ (R04199, EC 1.17.1.8). Catalysed by 4-hydroxy-tetrahydrodipicolinate reductase: Y013_01395.
(5) 2,3,4,5-Tetrahydrodipicolinate => N-Succinyl-2-L-amino-6-oxoheptanedioate. Succinyl-CoA + 2,3,4,5-Tetrahydrodipicolinate + H2O <=> CoA + N-Succinyl-2-L-amino-6-oxoheptanedioate (R04365, EC 2.3.1.117). Catalysed by 2,3,4,5-tetrahydropyridine-2,6-dicarboxylate N-succinyltransferase: Y013_22870.
(6) N-Succinyl-2-L-amino-6-oxoheptanedioate <=> N-Succinyl-LL-2,6-diaminoheptanedioate. N-Succinyl-LL-2,6-diaminoheptanedioate + 2-Oxoglutarate <=> N-Succinyl-2-L-amino-6-oxoheptanedioate + L-Glutamate (R04475, EC 2.6.1.17). Catalysed by acetylornithine/N-succinyldiaminopimelate aminotransferase: Y013_04730; N-succinyldiaminopimelate aminotransferase: Y013_20335.
(7) N-Succinyl-LL-2,6-diaminoheptanedioate => LL-2,6-Diaminoheptanedioate. N-Succinyl-LL-2,6-diaminoheptanedioate + H2O <=> Succinate + LL-2,6-Diaminoheptanedioate (R02734, EC 3.5.1.18). Catalysed by succinyl-diaminopimelate desuccinylase: Y013_22875.
(8) LL-2,6-Diaminoheptanedioate <=> meso-2,6-Diaminoheptanedioate (R02735, EC 5.1.1.7). Catalysed by diaminopimelate epimerase: Y013_01570.
(9) meso-2,6-Diaminoheptanedioate => L-Lysine. meso-2,6-Diaminoheptanedioate <=> L-Lysine + CO2 (R00451, EC 4.1.1.20). Catalysed by diaminopimelate decarboxylase: Y013_24530.

Further reactions
- meso-2,6-Diaminoheptanedioate => UDP-N-acetylmuramoyl-L-alanyl-gamma-D-glutamyl-meso-2,6-diaminopimelate. ATP + UDP-N-acetylmuramoyl-L-alanyl-D-glutamate + meso-2,6-Diaminoheptanedioate <=> ADP + Orthophosphate + UDP-N-acetylmuramoyl-L-alanyl-gamma-D-glutamyl-meso-2,6-diaminopimelate (R02788, EC 6.3.2.13). Catalysed by UDP-N-acetylmuramoyl-L-alanyl-D-glutamate--2,6-diaminopimelate ligase: Y013_03000, Y013_05780.
- UDP-N-acetylmuramoyl-L-alanyl-gamma-D-glutamyl-meso-2,6-diaminopimelate => UDP-N-acetylmuramoyl-L-alanyl-D-glutamyl-6-carboxy-L-lysyl-D-alanyl-D-alanine. ATP + UDP-N-acetylmuramoyl-L-alanyl-gamma-D-glutamyl-meso-2,6-diaminopimelate + D-Alanyl-D-alanine <=> ADP + Orthophosphate + UDP-N-acetylmuramoyl-L-alanyl-D-glutamyl-6-carboxy-L-lysyl-D-alanyl-D-alanine (R04617, EC 6.3.2.10). Catalysed by UDP-N-acetylmuramoyl-tripeptide--D-alanyl-D-alanine ligase: Y013_05775.
- L-Homoserine <=> L-Aspartate 4-semialdehyde. L-Homoserine + NAD+ <=> L-Aspartate 4-semialdehyde + NADH + H+ (R01773, EC 1.1.1.3). Catalysed by homoserine dehydrogenase: Y013_24535.
- L-Homoserine <=> L-Aspartate 4-semialdehyde. L-Homoserine + NADP+ <=> L-Aspartate 4-semialdehyde + NADPH + H+ (R01775, EC 1.1.1.3). Catalysed by homoserine dehydrogenase: Y013_24535.

Modules complete in this genome
- Lysine biosynthesis, succinyl-DAP pathway, aspartate => lysine (M00016)
